One subsystem of KBase model GCF_000196855.1, a genome-scale metabolic model of Leuconostoc gasicomitatum LMG 18811: 9 reactions and 6 genes.
The model file names no subsystems; reactions are grouped by the subsystem or pathway that their identifiers have in BiGG, VMH, KEGG or MetaCyc, so a group may be only a fragment of its pathway.

1. ATP:N-ribosylnicotinamide 5'-phosphotransferase, EC 2.7.1.22
   ATP + N-Ribosylnicotinamide <=> ADP + H+ + Nicotinamide ribonucleotide  (cytosol)
   Genes: LEGAS_RS06450

2. nicotinamide-D-ribonucleotide:diphosphate phospho-alpha-D-ribosyltransferase, EC 2.4.2.12
   PPi + Nicotinamide ribonucleotide <=> PRPP + Nicotinamide  (cytosol)
   Genes: LEGAS_RS03700

3. Nicotinate D-ribonucleotide:diphosphate phosphoribosyltransferase, EC 2.4.2.11
   PPi + Nicotinate ribonucleotide <=> PRPP + Niacin  (cytosol)
   Genes: pncB [LEGAS_RS06495]

4. Nicotinate-nucleotide:pyrophosphate phosphoribosyltransferase (carboxylating), EC 2.4.2.19
   H+ + PRPP + Quinolinate => CO2 + PPi + Nicotinate ribonucleotide  (cytosol)

5. ATP:nicotinamide-nucleotide adenylyltransferase, EC 2.7.7.1, 2.7.7.18
   ATP + Nicotinate ribonucleotide <=> PPi + Deamido-NAD  (cytosol)
   Genes: LEGAS_RS07015

6. deamido-NAD+:ammonia ligase (AMP-forming), EC 6.3.1.5, 6.3.5.1
   ATP + NH3 + Deamido-NAD => NAD + PPi + AMP + 2 H+  (cytosol)
   Genes: nadE [LEGAS_RS06500]

7. ATP:nicotinamide-nucleotide adenylyltransferase, EC 2.7.7.1, 2.7.7.18
   ATP + Nicotinamide ribonucleotide <=> NAD + PPi  (cytosol)
   Genes: LEGAS_RS06450

8. ATP:NAD+ 2'-phosphotransferase, EC 2.7.1.23
   ATP + NAD <=> NADP + ADP + H+  (cytosol)
   Genes: LEGAS_RS03620

9. glycerone phosphate:iminosuccinate alkyltransferase (cyclizing), EC 2.5.1.72
   Glycerone-phosphate + Iminoaspartate => 2 H2O + Phosphate + Quinolinate  (cytosol)

Subsystem: Nicotinate and nicotinamide metabolism